Organism: Burkholderia cepacia GG4
Category: Metabolic
Propagated by homology from PW002068

Description:
Putrescine is an organic chemical produced when amino acids are broken down in organsisms, both living and dead. It can be used as a carbon and nitrogen source in E. coli, and is broken down into gamma-aminobutyric acid (GABA). In this pathway, GABA from putrescine degradation reacts with oxoglutaric acid in a reversible reaction catalyzed by 4-aminobutyrate aminotransferase. This reaction forms succinic acid semialdehyde, as well as L-glutamic acid as a byproduct. Succinic acid semialdehyde is then converted to succinic acid in a reaction catalyzed by succinate-semialdehyde dehydrogenase, using NAD as a cofactor. Succinic acid can then be used by the bacteria in the TCA cycle.

Proteins:
ALDEHYDE DEHYDROGENASE; Aminotransferase; 4-aminobutyrate aminotransferase

Genes in the diagram:
GEM_4220, argD

Compounds and other labels in the diagram:
Hydrogen Ion; L-Glutamic acid; NAD; NADH; Oxoglutaric acid; Putrescine; Succinic acid; Succinic acid semialdehyde; Water; γ-Aminobutyric acid

Reactions among these elements:
1. γ-Aminobutyric acid + Oxoglutaric acid => Succinic acid semialdehyde + L-Glutamic acid; enzyme: 4-aminobutyrate aminotransferase

Pathway: 4-Aminobutanoate Degradation I (PW366645)